One subsystem of EMBL GEMs Thermobifida fusca YX, a genome-scale metabolic model of Thermobifida fusca YX: 9 reactions and 9 genes.
The model file names no subsystems; reactions are grouped by the subsystem or pathway that their identifiers have in BiGG, VMH, KEGG or MetaCyc, so a group may be only a fragment of its pathway.

reaction | equation | compartment | EC | gene rule | PMID
Acetate kinase | Acetate + ATP <-> Acetyl phosphate + ADP | cytosol | 2.7.2.15 | TFU_RS14785 | -
Phosphotransacetylase | Acetyl-CoA + Phosphate <-> Acetyl phosphate + Coenzyme A | cytosol | 2.3.1.8 | - | -
Acetyl-CoA synthetase | Acetate + ATP + Coenzyme A -> Acetyl-CoA + AMP + Diphosphate | cytosol | 6.2.1.1 | TFU_RS11120 or acs | -
Lactate racemase | L-Lactate <-> D-Lactate | cytosol | 5.1.2.1 | - | -
D-Lactaldehyde NAD+ oxidoreductase (glutathione-formylating) | Reduced glutathione + D-Lactaldehyde + Nicotinamide adenine dinucleotide <-> H+ + (R)-S-Lactoylglutathione + Nicotinamide adenine dinucleotide - reduced | cytosol | - | TFU_RS06330 or TFU_RS08645 | -
L LACD | L-Lactate + 2 Ferricytochrome c -> Pyruvate + 2 Ferrocytochrome c C42H53FeN8O6S2 | cytosol | - | mftD | -
Pyruvate decarboxylase | H+ + Pyruvate -> Acetaldehyde + CO2 | cytosol | 4.1.1.1 | TFU_RS08745 | -
Alcohol dehydrogenase  reverse rxn  acetaldehyde   ethanol | Acetaldehyde + H+ + Nicotinamide adenine dinucleotide - reduced -> Ethanol + Nicotinamide adenine dinucleotide | cytosol | 1.1.1.71 | TFU_RS13790 | -
Alcohol dehydrogenase (ethanol) | Ethanol + Nicotinamide adenine dinucleotide <-> Acetaldehyde + H+ + Nicotinamide adenine dinucleotide - reduced | cytosol | 1.1.1.71 | TFU_RS06330 or TFU_RS07370 or TFU_RS08745 or TFU_RS13790 | -

Subsystem: Pyruvate metabolism